Transport reactions in Haemonchus contortus (part 7 of 16)
Subsystem of Haecon_GEMv09 (haecon-GEM), a genome-scale metabolic model of Haemonchus contortus. It holds 3898 reactions and 266 genes.

1317. MAR00274
   (6Z,9Z)-octadecadienoic acid [extracellular] -> (6Z,9Z)-octadecadienoic acid [cytosol]
   Genes: V3C99_001936 or V3C99_005615 or V3C99_008969 or V3C99_009717

1318. MAR00277
   (6Z,9Z)-octadecadienoic acid [cytosol] + ATP [cytosol] + H2O [cytosol] -> (6Z,9Z)-octadecadienoic acid [extracellular] + ADP [cytosol] + H+ [cytosol] + Pi [cytosol]
   Genes: V3C99_003397

1319. MAR00420
   (6Z,9Z,12Z,15Z,18Z)-TPA [extracellular] -> (6Z,9Z,12Z,15Z,18Z)-TPA [cytosol]
   Genes: V3C99_001936 or V3C99_005615 or V3C99_008969 or V3C99_009717

1320. MAR00423
   (6Z,9Z,12Z,15Z,18Z)-TPA [cytosol] + ATP [cytosol] + H2O [cytosol] -> (6Z,9Z,12Z,15Z,18Z)-TPA [extracellular] + ADP [cytosol] + H+ [cytosol] + Pi [cytosol]
   Genes: V3C99_003397

1321. MAR00372
   (6Z,9Z,12Z,15Z,18Z,21Z)-THA [extracellular] -> (6Z,9Z,12Z,15Z,18Z,21Z)-THA [cytosol]
   Genes: V3C99_001936 or V3C99_005615 or V3C99_008969 or V3C99_009717

1322. MAR00375
   (6Z,9Z,12Z,15Z,18Z,21Z)-THA [cytosol] + ATP [cytosol] + H2O [cytosol] -> (6Z,9Z,12Z,15Z,18Z,21Z)-THA [extracellular] + ADP [cytosol] + H+ [cytosol] + Pi [cytosol]
   Genes: V3C99_003397

1323. MAR00270
   (7Z)-octadecenoic acid [extracellular] -> (7Z)-octadecenoic acid [cytosol]
   Genes: V3C99_001936 or V3C99_005615 or V3C99_008969 or V3C99_009717

1324. MAR00273
   (7Z)-octadecenoic acid [cytosol] + ATP [cytosol] + H2O [cytosol] -> (7Z)-octadecenoic acid [extracellular] + ADP [cytosol] + H+ [cytosol] + Pi [cytosol]
   Genes: V3C99_003397

1325. MAR00203
   (7Z)-tetradecenoic acid [extracellular] -> (7Z)-tetradecenoic acid [cytosol]
   Genes: V3C99_001936 or V3C99_005615 or V3C99_008969 or V3C99_009717

1326. MAR00207
   (7Z)-tetradecenoic acid [cytosol] + ATP [cytosol] + H2O [cytosol] -> (7Z)-tetradecenoic acid [extracellular] + ADP [cytosol] + H+ [cytosol] + Pi [cytosol]
   Genes: V3C99_003397

1327. MAR00199
   (9E)-tetradecenoic acid [extracellular] -> (9E)-tetradecenoic acid [cytosol]
   Genes: V3C99_001936 or V3C99_005615 or V3C99_008969 or V3C99_009717

1328. MAR00202
   (9E)-tetradecenoic acid [cytosol] + ATP [cytosol] + H2O [cytosol] -> (9E)-tetradecenoic acid [extracellular] + ADP [cytosol] + H+ [cytosol] + Pi [cytosol]
   Genes: V3C99_003397

1329. MAR00416
   (9Z,12Z,15Z,18Z)-TTA [extracellular] -> (9Z,12Z,15Z,18Z)-TTA [cytosol]
   Genes: V3C99_001936 or V3C99_005615 or V3C99_008969 or V3C99_009717

1330. MAR00419
   (9Z,12Z,15Z,18Z)-TTA [cytosol] + ATP [cytosol] + H2O [cytosol] -> (9Z,12Z,15Z,18Z)-TTA [extracellular] + ADP [cytosol] + H+ [cytosol] + Pi [cytosol]
   Genes: V3C99_003397

1331. MAR00368
   (9Z,12Z,15Z,18Z,21Z)-TPA [extracellular] -> (9Z,12Z,15Z,18Z,21Z)-TPA [cytosol]
   Genes: V3C99_001936 or V3C99_005615 or V3C99_008969 or V3C99_009717

1332. MAR00371
   (9Z,12Z,15Z,18Z,21Z)-TPA [cytosol] + ATP [cytosol] + H2O [cytosol] -> (9Z,12Z,15Z,18Z,21Z)-TPA [extracellular] + ADP [cytosol] + H+ [cytosol] + Pi [cytosol]
   Genes: V3C99_003397

1333. MAR00388
   10,13,16,19-docosatetraenoic acid [extracellular] -> 10,13,16,19-docosatetraenoic acid [cytosol]
   Genes: V3C99_001936 or V3C99_005615 or V3C99_008969 or V3C99_009717

1334. MAR00391
   10,13,16,19-docosatetraenoic acid [cytosol] + ATP [cytosol] + H2O [cytosol] -> 10,13,16,19-docosatetraenoic acid [extracellular] + ADP [cytosol] + H+ [cytosol] + Pi [cytosol]
   Genes: V3C99_003397

1335. MAR00436
   10,13,16-docosatriynoic acid [extracellular] -> 10,13,16-docosatriynoic acid [cytosol]
   Genes: V3C99_001936 or V3C99_005615 or V3C99_008969 or V3C99_009717

1336. MAR00439
   10,13,16-docosatriynoic acid [cytosol] + ATP [cytosol] + H2O [cytosol] -> 10,13,16-docosatriynoic acid [extracellular] + ADP [cytosol] + H+ [cytosol] + Pi [cytosol]
   Genes: V3C99_003397

1337. MAR00392
   12,15,18,21-tetracosatetraenoic acid [extracellular] -> 12,15,18,21-tetracosatetraenoic acid [cytosol]
   Genes: V3C99_001936 or V3C99_005615 or V3C99_008969 or V3C99_009717

1338. MAR00395
   12,15,18,21-tetracosatetraenoic acid [cytosol] + ATP [cytosol] + H2O [cytosol] -> 12,15,18,21-tetracosatetraenoic acid [extracellular] + ADP [cytosol] + H+ [cytosol] + Pi [cytosol]
   Genes: V3C99_003397

1339. MAR00384
   13,16,19-docosatrienoic acid [extracellular] -> 13,16,19-docosatrienoic acid [cytosol]
   Genes: V3C99_001936 or V3C99_005615 or V3C99_008969 or V3C99_009717

1340. MAR00387
   13,16,19-docosatrienoic acid [cytosol] + ATP [cytosol] + H2O [cytosol] -> 13,16,19-docosatrienoic acid [extracellular] + ADP [cytosol] + H+ [cytosol] + Pi [cytosol]
   Genes: V3C99_003397

1341. MAR00232
   7-palmitoleic acid [extracellular] -> 7-palmitoleic acid [cytosol]
   Genes: V3C99_001936 or V3C99_005615 or V3C99_008969 or V3C99_009717

1342. MAR00235
   7-palmitoleic acid [cytosol] + ATP [cytosol] + H2O [cytosol] -> 7-palmitoleic acid [extracellular] + ADP [cytosol] + H+ [cytosol] + Pi [cytosol]
   Genes: V3C99_003397

1343. MAR00300
   8,11-eicosadienoic acid [extracellular] -> 8,11-eicosadienoic acid [cytosol]
   Genes: V3C99_001936 or V3C99_005615 or V3C99_008969 or V3C99_009717

1344. MAR00303
   8,11-eicosadienoic acid [cytosol] + ATP [cytosol] + H2O [cytosol] -> 8,11-eicosadienoic acid [extracellular] + ADP [cytosol] + H+ [cytosol] + Pi [cytosol]
   Genes: V3C99_003397

1345. MAR00296
   9-eicosenoic acid [extracellular] -> 9-eicosenoic acid [cytosol]
   Genes: V3C99_001936 or V3C99_005615 or V3C99_008969 or V3C99_009717

1346. MAR00299
   9-eicosenoic acid [cytosol] + ATP [cytosol] + H2O [cytosol] -> 9-eicosenoic acid [extracellular] + ADP [cytosol] + H+ [cytosol] + Pi [cytosol]
   Genes: V3C99_003397

1347. MAR00244
   9-heptadecylenic acid [extracellular] -> 9-heptadecylenic acid [cytosol]
   Genes: V3C99_001936 or V3C99_005615 or V3C99_008969 or V3C99_009717

1348. MAR00247
   9-heptadecylenic acid [cytosol] + ATP [cytosol] + H2O [cytosol] -> 9-heptadecylenic acid [extracellular] + ADP [cytosol] + H+ [cytosol] + Pi [cytosol]
   Genes: V3C99_003397

1349. MAR00412
   adrenic acid [extracellular] -> adrenic acid [cytosol]
   Genes: V3C99_001936 or V3C99_005615 or V3C99_008969 or V3C99_009717

1350. MAR00415
   adrenic acid [cytosol] + ATP [cytosol] + H2O [cytosol] -> ADP [cytosol] + adrenic acid [extracellular] + H+ [cytosol] + Pi [cytosol]
   Genes: V3C99_003397

1351. MAR08944, EC 6.2.1.-
   adrenic acid [extracellular] + Na+ [extracellular] -> adrenic acid [cytosol] + Na+ [cytosol]
   Genes: V3C99_008969 or V3C99_009717

1352. MAR00408
   arachidonate [extracellular] -> arachidonate [cytosol]
   Genes: V3C99_001936 or V3C99_005615 or V3C99_008969 or V3C99_009717

1353. MAR00411
   arachidonate [cytosol] + ATP [cytosol] + H2O [cytosol] -> ADP [cytosol] + arachidonate [extracellular] + H+ [cytosol] + Pi [cytosol]
   Genes: V3C99_003397

1354. MAR08943, EC 6.2.1.-
   arachidonate [extracellular] + Na+ [extracellular] -> arachidonate [cytosol] + Na+ [cytosol]
   Genes: V3C99_008969 or V3C99_009717

1355. MAR00984
   arachidonate [cytosol] <-> arachidonate [nucleus]

1356. ATP-Binding Cassette (ABC) Tcdb:3.A.1.203.3 (MAR02424)
   arachidonate [cytosol] + ATP [cytosol] + H2O [cytosol] -> ADP [cytosol] + arachidonate [peroxisome] + H+ [cytosol] + Pi [cytosol]
   Genes: V3C99_010006

1357. Arachidonate (N-C18:1) Transport by FATP (MAR09870)
   arachidonate [extracellular] + ATP [cytosol] + CoA [cytosol] -> AMP [cytosol] + arachidonyl-CoA [cytosol] + PPi [cytosol]
   Genes: V3C99_008969 or V3C99_009717

1358. MAR03014
   arachidonyl-CoA [cytosol] + ATP [cytosol] + H2O [cytosol] -> ADP [cytosol] + arachidonyl-CoA [peroxisome] + H+ [cytosol] + Pi [cytosol]
   Genes: V3C99_002769 or V3C99_004355 or V3C99_006614 or V3C99_006806 or V3C99_010006 or V3C99_015025

1359. Fatty Acid Intracellular Transport (MAR00077), EC 2.3.1.21
   arachidonyl-CoA [cytosol] <-> arachidonyl-CoA [peroxisome]

1360. MAR00312
   behenic acid [extracellular] -> behenic acid [cytosol]
   Genes: V3C99_001936 or V3C99_005615 or V3C99_008969 or V3C99_009717

1361. MAR00317
   ATP [cytosol] + behenic acid [cytosol] + H2O [cytosol] -> ADP [cytosol] + behenic acid [extracellular] + H+ [cytosol] + Pi [cytosol]
   Genes: V3C99_003397

1362. MAR00340
   cerotic acid [extracellular] -> cerotic acid [cytosol]
   Genes: V3C99_001936 or V3C99_005615 or V3C99_008969 or V3C99_009717

1363. MAR00343
   ATP [cytosol] + cerotic acid [cytosol] + H2O [cytosol] -> ADP [cytosol] + cerotic acid [extracellular] + H+ [cytosol] + Pi [cytosol]
   Genes: V3C99_003397

1364. MAR00322
   cis-cetoleic acid [extracellular] -> cis-cetoleic acid [cytosol]
   Genes: V3C99_001936 or V3C99_005615 or V3C99_008969 or V3C99_009717

1365. MAR00325
   ATP [cytosol] + cis-cetoleic acid [cytosol] + H2O [cytosol] -> ADP [cytosol] + cis-cetoleic acid [extracellular] + H+ [cytosol] + Pi [cytosol]
   Genes: V3C99_003397

1366. MAR00318
   cis-erucic acid [extracellular] -> cis-erucic acid [cytosol]
   Genes: V3C99_001936 or V3C99_005615 or V3C99_008969 or V3C99_009717

1367. MAR00321
   ATP [cytosol] + cis-erucic acid [cytosol] + H2O [cytosol] -> ADP [cytosol] + cis-erucic acid [extracellular] + H+ [cytosol] + Pi [cytosol]
   Genes: V3C99_003397

1368. MAR00292
   cis-gondoic acid [extracellular] -> cis-gondoic acid [cytosol]
   Genes: V3C99_001936 or V3C99_005615 or V3C99_008969 or V3C99_009717

1369. MAR00295
   ATP [cytosol] + cis-gondoic acid [cytosol] + H2O [cytosol] -> ADP [cytosol] + cis-gondoic acid [extracellular] + H+ [cytosol] + Pi [cytosol]
   Genes: V3C99_003397

1370. Transport of 11-Cis-Eicosenoate, Active (MAR11577)
   ATP [cytosol] + cis-gondoic acid [extracellular] + H2O [cytosol] -> ADP [cytosol] + cis-gondoic acid [cytosol] + H+ [cytosol] + Pi [cytosol]
   Genes: V3C99_008969 or V3C99_009717

1371. MAR00258
   cis-vaccenic acid [extracellular] -> cis-vaccenic acid [cytosol]
   Genes: V3C99_001936 or V3C99_005615 or V3C99_008969 or V3C99_009717

1372. MAR00261
   ATP [cytosol] + cis-vaccenic acid [cytosol] + H2O [cytosol] -> ADP [cytosol] + cis-vaccenic acid [extracellular] + H+ [cytosol] + Pi [cytosol]
   Genes: V3C99_003397

1373. MAR00376
   DHA [extracellular] -> DHA [cytosol]
   Genes: V3C99_001936 or V3C99_005615 or V3C99_008969 or V3C99_009717

1374. MAR00379
   ATP [cytosol] + DHA [cytosol] + H2O [cytosol] -> ADP [cytosol] + DHA [extracellular] + H+ [cytosol] + Pi [cytosol]
   Genes: V3C99_003397

1375. MAR08945, EC 6.2.1.-
   DHA [extracellular] + Na+ [extracellular] -> DHA [cytosol] + Na+ [cytosol]
   Genes: V3C99_008969 or V3C99_009717

1376. MAR00364
   DPA [extracellular] -> DPA [cytosol]
   Genes: V3C99_001936 or V3C99_005615 or V3C99_008969 or V3C99_009717

1377. MAR00367
   ATP [cytosol] + DPA [cytosol] + H2O [cytosol] -> ADP [cytosol] + DPA [extracellular] + H+ [cytosol] + Pi [cytosol]
   Genes: V3C99_003397

1378. MAR00282
   eicosanoate [extracellular] -> eicosanoate [cytosol]
   Genes: V3C99_001936 or V3C99_005615 or V3C99_008969 or V3C99_009717

1379. MAR00287
   ATP [cytosol] + eicosanoate [cytosol] + H2O [cytosol] -> ADP [cytosol] + eicosanoate [extracellular] + H+ [cytosol] + Pi [cytosol]
   Genes: V3C99_003397

1380. MAR08942, EC 6.2.1.-
   eicosanoate [extracellular] + Na+ [extracellular] -> eicosanoate [cytosol] + Na+ [cytosol]
   Genes: V3C99_008969 or V3C99_009717

1381. Uptake of Arachidate (MAR07807)
   ATP [cytosol] + CoA [cytosol] + eicosanoate [extracellular] -> AMP [cytosol] + eicosanoyl-CoA [cytosol] + PPi [cytosol]

1382. Fatty Acid Intracellular Transport (MAR00075)
   eicosanoyl-CoA [cytosol] <-> eicosanoyl-CoA [peroxisome]

1383. MAR00266
   elaidate [extracellular] -> elaidate [cytosol]
   Genes: V3C99_001936 or V3C99_005615 or V3C99_008969 or V3C99_009717

1384. MAR00269
   ATP [cytosol] + elaidate [cytosol] + H2O [cytosol] -> ADP [cytosol] + elaidate [extracellular] + H+ [cytosol] + Pi [cytosol]
   Genes: V3C99_003397

1385. MAR00360
   EPA [extracellular] -> EPA [cytosol]
   Genes: V3C99_001936 or V3C99_005615 or V3C99_008969 or V3C99_009717

1386. MAR00363
   ATP [cytosol] + EPA [cytosol] + H2O [cytosol] -> ADP [cytosol] + EPA [extracellular] + H+ [cytosol] + Pi [cytosol]
   Genes: V3C99_003397

1387. MAR02575
   EPA [cytosol] <-> EPA [peroxisome]

1388. MAR02564
   EPA [cytosol] <-> EPA [nucleus]

1389. MAR02569
   EPA [cytosol] <-> EPA [endoplasmic reticulum]

1390. MAR00308
   heneicosanoic acid [extracellular] -> heneicosanoic acid [cytosol]
   Genes: V3C99_001936 or V3C99_005615 or V3C99_008969 or V3C99_009717

1391. MAR00311
   ATP [cytosol] + H2O [cytosol] + heneicosanoic acid [cytosol] -> ADP [cytosol] + H+ [cytosol] + heneicosanoic acid [extracellular] + Pi [cytosol]
   Genes: V3C99_003397

1392. MAR00187
   lauric acid [extracellular] -> lauric acid [cytosol]
   Genes: V3C99_001936 or V3C99_005615 or V3C99_008969 or V3C99_009717

1393. MAR00190
   ATP [cytosol] + H2O [cytosol] + lauric acid [cytosol] -> ADP [cytosol] + H+ [cytosol] + lauric acid [extracellular] + Pi [cytosol]
   Genes: V3C99_001529 or V3C99_003397 or V3C99_005391 or V3C99_005458 or V3C99_017324

1394. MAR00330
   lignocerate [extracellular] -> lignocerate [cytosol]
   Genes: V3C99_001936 or V3C99_005615 or V3C99_008969 or V3C99_009717

1395. MAR00335
   ATP [cytosol] + H2O [cytosol] + lignocerate [cytosol] -> ADP [cytosol] + H+ [cytosol] + lignocerate [extracellular] + Pi [cytosol]
   Genes: V3C99_003397

1396. MAR08946, EC 6.2.1.-
   lignocerate [extracellular] + Na+ [extracellular] -> lignocerate [cytosol] + Na+ [cytosol]
   Genes: V3C99_008969 or V3C99_009717

1397. Lignocerate Transport by FATP (MAR09894)
   ATP [cytosol] + CoA [cytosol] + lignocerate [extracellular] -> AMP [cytosol] + PPi [cytosol] + tetracosanoyl-CoA [cytosol]
   Genes: V3C99_008969 or V3C99_009717

1398. MAR03019
   tetracosanoyl-CoA [cytosol] <-> tetracosanoyl-CoA [peroxisome]
   Genes: V3C99_010006

1399. Transport of Lignocericyl Coenzyme A from Cytosol to Peroxisome. (MAR06596)
   ATP [cytosol] + H2O [cytosol] + tetracosanoyl-CoA [cytosol] -> ADP [cytosol] + H+ [cytosol] + Pi [cytosol] + tetracosanoyl-CoA [peroxisome]
   Genes: V3C99_010006

1400. MAR00396
   linoleate [extracellular] -> linoleate [cytosol]
   Genes: V3C99_001936 or V3C99_005615 or V3C99_008969 or V3C99_009717

1401. MAR00399
   ATP [cytosol] + H2O [cytosol] + linoleate [cytosol] -> ADP [cytosol] + H+ [cytosol] + linoleate [extracellular] + Pi [cytosol]
   Genes: V3C99_003397

1402. Uptake of Linoleic Acid (MAR07152)
   ATP [cytosol] + CoA [cytosol] + linoleate [extracellular] -> AMP [cytosol] + linoleoyl-CoA [cytosol] + PPi [cytosol]
   Genes: V3C99_008969 or V3C99_009717

1403. MAR03013
   ATP [cytosol] + H2O [cytosol] + linoleoyl-CoA [cytosol] -> ADP [cytosol] + H+ [cytosol] + linoleoyl-CoA [peroxisome] + Pi [cytosol]
   Genes: V3C99_002769 or V3C99_004355 or V3C99_006614 or V3C99_006806 or V3C99_010006 or V3C99_015025

1404. Transport Reaction (MAR02331), EC 2.3.1.15
   linoleoyl-CoA [cytosol] <-> linoleoyl-CoA [endoplasmic reticulum]

1405. MAR00017
   SMCFA-blood-pool -> 0.125 butyrate + 0.125 decanoic acid + 0.125 heptylic acid + 0.125 hexanoic acid + 0.125 nonanoic acid + 0.125 octanoic acid + 0.125 undecylic acid + 0.125 valeric acid  (extracellular)

1406. MAR00179
   decanoic acid [extracellular] <-> decanoic acid [cytosol]
   Genes: V3C99_001936 or V3C99_005615 or V3C99_008969 or V3C99_009717

1407. ATP-Binding Cassette (ABC) Tcdb:3.A.1.211.1 (MAR02386), EC 1.3.1.27
   ATP [cytosol] + decanoic acid [cytosol] + H2O [cytosol] -> ADP [cytosol] + decanoic acid [extracellular] + H+ [cytosol] + Pi [cytosol]
   Genes: V3C99_003397

1408. MAR00170
   heptylic acid [extracellular] <-> heptylic acid [cytosol]
   Genes: V3C99_001936 or V3C99_005615 or V3C99_008969 or V3C99_009717

1409. MAR00167
   hexanoic acid [extracellular] <-> hexanoic acid [cytosol]
   Genes: V3C99_001936 or V3C99_005615 or V3C99_008969 or V3C99_009717

1410. Transport of Hexanoate (N-C6:0), Mitochondrial (MAR11290)
   hexanoic acid [mitochondria] <-> hexanoic acid [cytosol]

1411. Transport of Hexanoate (N-C6:0), Peroxisome (MAR11291)
   hexanoic acid [peroxisome] <-> hexanoic acid [cytosol]

1412. MAR00176
   nonanoic acid [extracellular] <-> nonanoic acid [cytosol]
   Genes: V3C99_001936 or V3C99_005615 or V3C99_008969 or V3C99_009717

1413. MAR00173
   octanoic acid [extracellular] <-> octanoic acid [cytosol]
   Genes: V3C99_001936 or V3C99_005615 or V3C99_008969 or V3C99_009717

1414. MAR00183
   undecylic acid [extracellular] <-> undecylic acid [cytosol]
   Genes: V3C99_001936 or V3C99_005615 or V3C99_008969 or V3C99_009717

1415. MAR00164
   valeric acid [extracellular] <-> valeric acid [cytosol]
   Genes: V3C99_001936 or V3C99_005615 or V3C99_008969 or V3C99_009717

1416. MAR00019
   cholesterol-ester pool [extracellular] -> cholesterol-ester pool [lysosome]
   Genes: V3C99_001444

1417. MAR03597
   cholesterol-ester pool [lysosome] -> cholesterol-ester pool [endoplasmic reticulum]

1418. MAR00020
   cholesterol-ester pool [cytosol] <-> cholesterol-ester pool [endoplasmic reticulum]

1419. MAR00440, EC 1.14.99.1
   phytanic acid [extracellular] <-> phytanic acid [cytosol]

1420. MAR03478
   phytanic acid [cytosol] -> phytanic acid [peroxisome]

1421. MAR00470
   ATP [cytosol] + bile-PC pool [cytosol] + H2O [cytosol] -> ADP [cytosol] + bile-PC pool [extracellular] + H+ [cytosol] + Pi [cytosol]
   Genes: V3C99_006669 or V3C99_010198

1422. MAR00770
   glucosylceramide pool [cytosol] <-> glucosylceramide pool [extracellular]
   Genes: V3C99_001404

1423. Endocytosis of Glucosylceramide (MAR12055)
   ATP [Golgi apparatus] + glucosylceramide pool [extracellular] + H2O [Golgi apparatus] -> ADP [Golgi apparatus] + glucosylceramide pool [Golgi apparatus] + H+ [Golgi apparatus] + Pi [Golgi apparatus]

1424. MAR08146
   glucosylceramide pool [cytosol] <-> glucosylceramide pool [Golgi apparatus]
   Genes: V3C99_006383

1425. Vesicle Transport of Glucosylceramide from Golgi to Extracellular (MAR12054)
   glucosylceramide pool [Golgi apparatus] -> glucosylceramide pool [extracellular]

1426. Endocytosis of Glucosylceramide (MAR12056)
   ATP [lysosome] + glucosylceramide pool [extracellular] + H2O [lysosome] -> ADP [lysosome] + glucosylceramide pool [lysosome] + H+ [lysosome] + Pi [lysosome]

1427. MAR00769
   glucosylceramide pool [cytosol] <-> glucosylceramide pool [lysosome]

1428. MAR00782
   sphingosine-1-phosphate [cytosol] <-> sphingosine-1-phosphate [extracellular]

1429. MAR01086
   leukotriene E4 [cytosol] <-> leukotriene E4 [extracellular]
   Genes: V3C99_016859

1430. MAR03858
   D-lactate [extracellular] + H+ [extracellular] -> D-lactate [cytosol] + H+ [cytosol]
   Genes: V3C99_014962

1431. MAR08513
   D-lactate [cytosol] + H+ [cytosol] <-> D-lactate [mitochondria] + H+ [mitochondria]
   Genes: V3C99_014962

1432. MAR03959
   O2- [cytosol] <-> O2- [extracellular]

1433. ATP phosphohydrolase (MAR03964)
   ATP + H2O -> ADP + H+ + Pi  (cytosol)

1434. MAR04062
   pyridoxal [cytosol] <-> pyridoxal [extracellular]

1435. MAR04063
   pyridoxal-phosphate [cytosol] <-> pyridoxal-phosphate [extracellular]

1436. MAR04249
   xanthurenate [cytosol] <-> xanthurenate [extracellular]

1437. MAR04321
   fructose [cytosol] <-> fructose [extracellular]
   Genes: V3C99_007601 or V3C99_007931 or V3C99_013641 or V3C99_017719 or V3C99_017759

1438. MAR04432
   methylimidazoleacetic acid [cytosol] <-> methylimidazoleacetic acid [extracellular]

1439. MAR04847
   adenine [cytosol] <-> adenine [extracellular]
   Genes: V3C99_006581 or V3C99_006620

1440. MAR04873
   NH3 [cytosol] <-> NH3 [extracellular]
   Genes: V3C99_016113

1441. MAR04882
   uracil [cytosol] <-> uracil [extracellular]
   Genes: V3C99_006581 or V3C99_006620

1442. MAR04885
   H2O [cytosol] <-> H2O [extracellular]
   Genes: V3C99_013343 or V3C99_013863

1443. MAR04896
   O2 [cytosol] <-> O2 [extracellular]

1444. MAR04910
   3 Na+ [extracellular] + Pi [extracellular] -> 3 Na+ [cytosol] + Pi [cytosol]
   Genes: V3C99_015001 or V3C99_017762

1445. MAR04912
   2 Na+ [extracellular] + Pi [extracellular] -> 2 Na+ [cytosol] + Pi [cytosol]
   Genes: V3C99_015001 or V3C99_017762

1446. MAR04919
   CO2 [cytosol] <-> CO2 [extracellular]

1447. MAR04948
   acetaldehyde [cytosol] <-> acetaldehyde [extracellular]

1448. MAR04949
   urea [cytosol] <-> urea [extracellular]
   Genes: V3C99_013343

1449. MAR04969
   nicotinamide [cytosol] <-> nicotinamide [extracellular]

1450. MAR04980
   thymine [cytosol] <-> thymine [extracellular]
   Genes: V3C99_006581 or V3C99_006620

1451. MAR04982
   sarcosine [cytosol] <-> sarcosine [extracellular]

1452. MAR04985
   guanine [cytosol] <-> guanine [extracellular]
   Genes: V3C99_006581 or V3C99_006620

1453. MAR04990
   H2S [cytosol] <-> H2S [extracellular]

1454. MAR04993
   pyridoxine [cytosol] <-> pyridoxine [extracellular]

1455. MAR04996
   glucosamine [extracellular] -> glucosamine [cytosol]
   Genes: V3C99_013641

1456. MAR05000
   ethanol [cytosol] <-> ethanol [extracellular]

1457. MAR05002
   ribitol [cytosol] <-> ribitol [extracellular]

1458. MAR05009
   NO [cytosol] <-> NO [extracellular]

1459. MAR05010
   pyridoxamine [cytosol] <-> pyridoxamine [extracellular]

1460. MAR05011
   methylglyoxal [cytosol] <-> methylglyoxal [extracellular]

1461. MAR05020
   D-3-amino-isobutanoate [cytosol] -> D-3-amino-isobutanoate [extracellular]

1462. MAR05023
   NH4+ [cytosol] <-> NH4+ [extracellular]
   Genes: V3C99_016113

1463. MAR05198
   albumin [cytosol] <-> albumin [extracellular]

1464. MAR05197
   albumin [extracellular] -> albumin [lysosome]

1465. MAR05200
   antichymotrypsin [cytosol] <-> antichymotrypsin [extracellular]

1466. MAR05199
   antichymotrypsin [extracellular] -> antichymotrypsin [lysosome]

1467. MAR05202
   antitrypsin [cytosol] <-> antitrypsin [extracellular]

1468. MAR05201
   antitrypsin [extracellular] -> antitrypsin [lysosome]

1469. MAR05206
   apoA1 [cytosol] <-> apoA1 [extracellular]

1470. MAR05204
   apoA1 [extracellular] -> apoA1 [lysosome]

1471. MAR05213
   fibrinogen [cytosol] <-> fibrinogen [extracellular]

1472. MAR05212
   fibrinogen [extracellular] -> fibrinogen [lysosome]

1473. MAR05215
   haptoglobin [cytosol] <-> haptoglobin [extracellular]

1474. MAR05214
   haptoglobin [extracellular] -> haptoglobin [lysosome]

1475. MAR05216
   plasminogen [cytosol] <-> plasminogen [extracellular]

1476. MAR05217
   plasminogen [extracellular] -> plasminogen [lysosome]

1477. MAR05219
   prothrombin [cytosol] <-> prothrombin [extracellular]

1478. MAR05218
   prothrombin [extracellular] -> prothrombin [lysosome]

1479. MAR05221
   [apotransferin] [cytosol] <-> [apotransferin] [extracellular]

1480. MAR05220
   [apotransferin] [extracellular] -> [apotransferin] [lysosome]

1481. MAR05231
   LPL [cytosol] <-> LPL [extracellular]

1482. MAR05232
   HDL remnant [extracellular] -> HDL remnant [lysosome]

1483. MAR05236
   HDL [endoplasmic reticulum] -> HDL [extracellular]

1484. MAR05237
   LDL remnant [extracellular] -> LDL remnant [lysosome]

1485. MAR05240
   LDL [endoplasmic reticulum] -> LDL [extracellular]

1486. MAR05246
   chylomicron remnant [extracellular] -> chylomicron remnant [lysosome]
   Genes: V3C99_013531

1487. MAR05296
   methanol [cytosol] <-> methanol [extracellular]

1488. MAR05303
   ATP [cytosol] <-> ATP [extracellular]

1489. MAR05429
   ATP [cytosol] + H2O [cytosol] + 2 K+ [extracellular] + 3 Na+ [cytosol] -> ADP [cytosol] + H+ [cytosol] + 2 K+ [cytosol] + 3 Na+ [extracellular] + Pi [cytosol]
   Genes: V3C99_015570 and V3C99_017689

1490. MAR05430
   H+ [cytosol] + Na+ [extracellular] -> H+ [extracellular] + Na+ [cytosol]
   Genes: V3C99_009975 or V3C99_011916 or V3C99_017331

1491. MAR05440
   bilirubin [extracellular] -> bilirubin [cytosol]

1492. MAR05442
   ATP [cytosol] + GSH [cytosol] + H2O [cytosol] -> ADP [cytosol] + GSH [extracellular] + H+ [cytosol] + Pi [cytosol]
   Genes: V3C99_019165

1493. MAR05443
   ATP [cytosol] + glutathionyl-leukotriene C4 [cytosol] + H2O [cytosol] -> ADP [cytosol] + glutathionyl-leukotriene C4 [extracellular] + H+ [cytosol] + Pi [cytosol]
   Genes: V3C99_019165

1494. MAR05444
   ATP [cytosol] + H2O [cytosol] + S-glutathionyl-2-4-dinitrobenzene [cytosol] -> ADP [cytosol] + H+ [cytosol] + Pi [cytosol] + S-glutathionyl-2-4-dinitrobenzene [extracellular]
   Genes: V3C99_019165

1495. MAR05445
   ATP [cytosol] + H2O [cytosol] + S-glutathionyl-ethacrynic acid [cytosol] -> ADP [cytosol] + H+ [cytosol] + Pi [cytosol] + S-glutathionyl-ethacrynic acid [extracellular]
   Genes: V3C99_019165

1496. MAR05993
   citrate [extracellular] + H+ [extracellular] -> citrate [cytosol] + H+ [cytosol]

1497. MAR05996
   citrate [extracellular] + 3 Na+ [extracellular] -> citrate [cytosol] + 3 Na+ [cytosol]
   Genes: V3C99_007156

1498. MAR06246
   prostaglandin E2 [extracellular] -> prostaglandin E2 [cytosol]
   Genes: V3C99_005356

1499. MAR06247
   prostaglandin F2alpha [extracellular] -> prostaglandin F2alpha [cytosol]
   Genes: V3C99_005356

1500. MAR06250
   bilirubin-bisglucuronoside [cytosol] <-> bilirubin-bisglucuronoside [extracellular]
   Genes: V3C99_016859

1501. MAR06251
   LTD4 [cytosol] <-> LTD4 [extracellular]

1502. MAR06253
   thromboxane B2 [cytosol] <-> thromboxane B2 [extracellular]
   Genes: V3C99_016859

1503. MAR06254
   leukotriene A4 [cytosol] <-> leukotriene A4 [extracellular]
   Genes: V3C99_016859

1504. MAR06255
   leukotriene B4 [cytosol] <-> leukotriene B4 [extracellular]
   Genes: V3C99_016859

1505. MAR06256
   leukotriene F4 [cytosol] <-> leukotriene F4 [extracellular]
   Genes: V3C99_016859

1506. MAR06259
   prostaglandin A1 [cytosol] <-> prostaglandin A1 [extracellular]
   Genes: V3C99_016859

1507. MAR06261
   prostaglandin B1 [cytosol] <-> prostaglandin B1 [extracellular]
   Genes: V3C99_016859

1508. MAR06262
   prostaglandin B2 [cytosol] <-> prostaglandin B2 [extracellular]
   Genes: V3C99_016859

1509. MAR06263
   prostaglandin C1 [cytosol] <-> prostaglandin C1 [extracellular]
   Genes: V3C99_016859

1510. MAR06264
   prostaglandin C2 [cytosol] <-> prostaglandin C2 [extracellular]
   Genes: V3C99_016859

1511. MAR06265
   prostaglandin D1 [cytosol] <-> prostaglandin D1 [extracellular]
   Genes: V3C99_016859

1512. MAR06267
   prostaglandin D3 [cytosol] <-> prostaglandin D3 [extracellular]
   Genes: V3C99_016859

1513. MAR06270
   prostaglandin F1alpha [cytosol] <-> prostaglandin F1alpha [extracellular]
   Genes: V3C99_016859

1514. MAR06271
   prostaglandin F2beta [cytosol] <-> prostaglandin F2beta [extracellular]
   Genes: V3C99_016859

1515. MAR06272
   prostaglandin G2 [cytosol] <-> prostaglandin G2 [extracellular]
   Genes: V3C99_016859

1516. MAR06273
   prostaglandin H2 [cytosol] <-> prostaglandin H2 [extracellular]
   Genes: V3C99_016859

1517. MAR06424
   alpha-tocotrienol [cytosol] <-> alpha-tocotrienol [extracellular]

1518. MAR06439
   gamma-tocotrienol [extracellular] -> gamma-tocotrienol [cytosol]

1519. MAR06440
   gamma-tocotrienol [cytosol] <-> gamma-tocotrienol [endoplasmic reticulum]

1520. MAR06462
   gamma-tocopherol [cytosol] <-> gamma-tocopherol [extracellular]

1521. MAR06474
   alpha-tocopherol [cytosol] <-> alpha-tocopherol [extracellular]
   Genes: V3C99_001444 and V3C99_019077

1522. MAR06512
   FAD [cytosol] <-> FAD [extracellular]
   Genes: V3C99_005618 or V3C99_005619 or V3C99_007982 or V3C99_010606 or V3C99_010675 or V3C99_014689 or V3C99_016689

1523. MAR06516
   hydrogen-cyanide [cytosol] <-> hydrogen-cyanide [extracellular]

1524. MAR07109
   benzo[a]pyrene [extracellular] -> benzo[a]pyrene [cytosol]

1525. MAR07111
   naphthalene [extracellular] -> naphthalene [cytosol]

1526. MAR07113
   aflatoxin B1 [extracellular] -> aflatoxin B1 [cytosol]

1527. MAR07115
   trichloroethene [extracellular] -> trichloroethene [cytosol]

1528. MAR07117
   bromobenzene [extracellular] -> bromobenzene [cytosol]

1529. MAR07119
   7,12-dimethylbenz[a]anthracene [extracellular] -> 7,12-dimethylbenz[a]anthracene [cytosol]

1530. MAR07121
   4-(n-nitrosomethylamino)-1-(3-pyridyl)-1-butanone [extracellular] -> 4-(n-nitrosomethylamino)-1-(3-pyridyl)-1-butanone [cytosol]

1531. MAR07123
   1-nitronaphthalene [extracellular] -> 1-nitronaphthalene [cytosol]

1532. MAR07125
   1,1-dichloroethylene [extracellular] -> 1,1-dichloroethylene [cytosol]

1533. MAR07127
   1,2-dibromoethane [extracellular] -> 1,2-dibromoethane [cytosol]

1534. MAR07223
   heparan sulfate proteoglycan [Golgi apparatus] -> heparan sulfate proteoglycan [extracellular]

1535. MAR07224
   heparan sulfate proteoglycan [extracellular] -> heparan sulfate proteoglycan [lysosome]

1536. MAR07253
   xylitol [cytosol] <-> xylitol [extracellular]

1537. MAR07372
   keratan sulfate I [Golgi apparatus] -> keratan sulfate I [extracellular]

1538. MAR07374
   keratan sulfate I [extracellular] -> keratan sulfate I [lysosome]

1539. MAR07453
   keratan sulfate II (core 2-linked) [Golgi apparatus] -> keratan sulfate II (core 2-linked) [extracellular]

1540. MAR07454
   keratan sulfate II (core 2-linked) [extracellular] -> keratan sulfate II (core 2-linked) [lysosome]

1541. MAR07482
   keratan sulfate II (core 4-linked) [Golgi apparatus] -> keratan sulfate II (core 4-linked) [extracellular]

1542. MAR07483
   keratan sulfate II (core 4-linked) [extracellular] -> keratan sulfate II (core 4-linked) [lysosome]

1543. MAR07499
   chondroitin sulfate A (GalNAc4S-GlcA) proteoglycan [Golgi apparatus] -> chondroitin sulfate A (GalNAc4S-GlcA) proteoglycan [extracellular]
   Genes: V3C99_006581 or V3C99_006620

1544. MAR07500
   chondroitin sulfate A (GalNAc4S-GlcA) proteoglycan [extracellular] -> chondroitin sulfate A (GalNAc4S-GlcA) proteoglycan [lysosome]

1545. MAR07511
   chondroitin sulfate B - dermatan sulfate (IdoA2S-GalNAc4S) proteoglycan [Golgi apparatus] -> chondroitin sulfate B - dermatan sulfate (IdoA2S-GalNAc4S) proteoglycan [extracellular]

1546. MAR07512
   chondroitin sulfate B - dermatan sulfate (IdoA2S-GalNAc4S) proteoglycan [extracellular] -> chondroitin sulfate B - dermatan sulfate (IdoA2S-GalNAc4S) proteoglycan [lysosome]

1547. MAR07523
   chondroitin sulfate C (GalNAc6S-GlcA) proteoglycan [Golgi apparatus] -> chondroitin sulfate C (GalNAc6S-GlcA) proteoglycan [extracellular]

1548. MAR07524
   chondroitin sulfate C (GalNAc6S-GlcA) proteoglycan [extracellular] -> chondroitin sulfate C (GalNAc6S-GlcA) proteoglycan [lysosome]

1549. MAR07539
   chondroitin sulfate D (GlcNAc6S-GlcA2S) proteoglycan [Golgi apparatus] -> chondroitin sulfate D (GlcNAc6S-GlcA2S) proteoglycan [extracellular]

1550. MAR07540
   chondroitin sulfate D (GlcNAc6S-GlcA2S) proteoglycan [extracellular] -> chondroitin sulfate D (GlcNAc6S-GlcA2S) proteoglycan [lysosome]

1551. MAR07555
   chondroitin sulfate E (GalNAc4,6diS-GlcA) proteoglycan [Golgi apparatus] -> chondroitin sulfate E (GalNAc4,6diS-GlcA) proteoglycan [extracellular]

1552. MAR07556
   chondroitin sulfate E (GalNAc4,6diS-GlcA) proteoglycan [extracellular] -> chondroitin sulfate E (GalNAc4,6diS-GlcA) proteoglycan [lysosome]

1553. MAR07579
   PA6 [Golgi apparatus] -> PA6 [extracellular]

1554. MAR07581
   PA6 [extracellular] -> PA6 [lysosome]

1555. MAR07583
   n2m2nmasn [Golgi apparatus] <-> n2m2nmasn [extracellular]

1556. MAR07584
   n2m2nmasn [extracellular] -> n2m2nmasn [lysosome]

1557. MAR07608
   2-acetyl-1-alkyl-sn-glycero-3-phosphocholine [cytosol] <-> 2-acetyl-1-alkyl-sn-glycero-3-phosphocholine [extracellular]

1558. MAR07609
   1-organyl-2-lyso-sn-glycero-3-phosphocholine [cytosol] <-> 1-organyl-2-lyso-sn-glycero-3-phosphocholine [extracellular]

1559. MAR07634
   3 5-hydroxy-L-tryptophan [cytosol] + 2 ATP [cytosol] + 2 H2O [cytosol] -> 3 5-hydroxy-L-tryptophan [extracellular] + 2 ADP [cytosol] + 2 H+ [cytosol] + 2 Pi [cytosol]
   Genes: V3C99_017761

1560. MAR07635
   3 adrenaline [cytosol] + 2 ATP [cytosol] + 2 H2O [cytosol] -> 2 ADP [cytosol] + 3 adrenaline [extracellular] + 2 H+ [cytosol] + 2 Pi [cytosol]
   Genes: V3C99_017761

1561. MAR09192
   adrenaline [cytosol] <-> adrenaline [extracellular]
   Genes: V3C99_005356

1562. MAR07660
   apoC-lys [cytosol] <-> apoC-lys [extracellular]

1563. MAR07679
   1-methylnicotinamide [cytosol] + ATP [cytosol] + H2O [cytosol] -> 1-methylnicotinamide [extracellular] + ADP [cytosol] + H+ [cytosol] + Pi [cytosol]

1564. MAR09618
   1-methylnicotinamide [cytosol] <-> 1-methylnicotinamide [extracellular]
   Genes: V3C99_005356

1565. MAR07690
   PNP [cytosol] <-> PNP [extracellular]

1566. MAR07691
   ATP [cytosol] + cAMP [cytosol] + H2O [cytosol] -> ADP [cytosol] + cAMP [extracellular] + H+ [cytosol] + Pi [cytosol]
   Genes: V3C99_019165

1567. MAR07692
   ATP [cytosol] + cGMP [cytosol] + H2O [cytosol] -> ADP [cytosol] + cGMP [extracellular] + H+ [cytosol] + Pi [cytosol]
   Genes: V3C99_019165

1568. MAR07735
   heme [cytosol] <-> heme [extracellular]
   Genes: V3C99_008181

1569. MAR07774
   NAD+ [cytosol] -> NAD+ [extracellular]

1570. MAR07781
   ADP [cytosol] -> ADP [extracellular]

1571. MAR07787
   CTP [cytosol] -> CTP [extracellular]

1572. MAR07798
   CO [cytosol] <-> CO [extracellular]

1573. MAR07896
   ethanolamine [cytosol] <-> ethanolamine [extracellular]

1574. MAR07900
   dITP [cytosol] <-> dITP [extracellular]

1575. MAR07901
   hemoglobin [cytosol] <-> hemoglobin [extracellular]

1576. MAR07906
   dihydroneopterin [cytosol] <-> dihydroneopterin [extracellular]

1577. MAR07961
   6beta-hydroxytestosterone [cytosol] <-> 6beta-hydroxytestosterone [extracellular]

1578. MAR07964
   ATP [cytosol] + estrone-glucuronide [cytosol] + H2O [cytosol] -> ADP [cytosol] + estrone-glucuronide [extracellular] + H+ [cytosol] + Pi [cytosol]
   Genes: V3C99_017265

1579. MAR07967
   androsterone-glucuronide [cytosol] + ATP [cytosol] + H2O [cytosol] -> ADP [cytosol] + androsterone-glucuronide [extracellular] + H+ [cytosol] + Pi [cytosol]
   Genes: V3C99_017265

1580. MAR07975
   5alpha-dihydrotestosterone-sulfate [cytosol] <-> 5alpha-dihydrotestosterone-sulfate [extracellular]

1581. MAR07979
   testosterone sulfate [cytosol] <-> testosterone sulfate [extracellular]

1582. MAR07982
   ATP [cytosol] + etiocholan-3alpha-ol-17-one 3-glucuronide [cytosol] + H2O [cytosol] -> ADP [cytosol] + etiocholan-3alpha-ol-17-one 3-glucuronide [extracellular] + H+ [cytosol] + Pi [cytosol]
   Genes: V3C99_017265

1583. MAR07986
   16-glucuronide-estriol [cytosol] + ATP [cytosol] + H2O [cytosol] -> 16-glucuronide-estriol [extracellular] + ADP [cytosol] + H+ [cytosol] + Pi [cytosol]
   Genes: V3C99_017265

1584. MAR07990
   5alpha-dihydrotestosterone-glucuronide [cytosol] + ATP [cytosol] + H2O [cytosol] -> 5alpha-dihydrotestosterone-glucuronide [extracellular] + ADP [cytosol] + H+ [cytosol] + Pi [cytosol]
   Genes: V3C99_017265

1585. MAR07994
   vitamin D2 [cytosol] <-> vitamin D2 [extracellular]

1586. MAR07997
   25-hydroxyvitamin D2 [cytosol] <-> 25-hydroxyvitamin D2 [extracellular]

1587. MAR08010
   calcidiol [cytosol] <-> calcidiol [extracellular]

1588. MAR08023
   [protein]-L-lysine [cytosol] <-> [protein]-L-lysine [extracellular]

1589. Peptide (Lysine) Nuclear Transport via Diffusion (MAR01597), EC 3.1.4.17
   [protein]-L-lysine [extracellular] <-> [protein]-L-lysine [nucleus]

1590. MAR08024
   [protein]-L-lysine [cytosol] <-> [protein]-L-lysine [nucleus]

1591. MAR08031
   debrisoquin [cytosol] <-> debrisoquin [extracellular]
   Genes: V3C99_005356

1592. MAR08033
   4-hydroxy-debrisoquine [cytosol] <-> 4-hydroxy-debrisoquine [extracellular]

1593. MAR08035
   4-nitrocatechol [cytosol] <-> 4-nitrocatechol [extracellular]

1594. MAR08039
   coumarin [cytosol] <-> coumarin [extracellular]

1595. MAR08041
   umbelliferone [cytosol] <-> umbelliferone [extracellular]

1596. MAR08042
   antipyrine [cytosol] <-> antipyrine [extracellular]

1597. MAR08044
   edaravone [cytosol] <-> edaravone [extracellular]

1598. MAR08045
   omeprazole [cytosol] <-> omeprazole [extracellular]

1599. MAR08047
   5-hydroxy-omeprazole [cytosol] <-> 5-hydroxy-omeprazole [extracellular]

1600. MAR08048
   paclitaxel [cytosol] <-> paclitaxel [extracellular]

1601. MAR08050
   6-hydroxypaclitaxel [cytosol] <-> 6-hydroxypaclitaxel [extracellular]

1602. MAR08051
   tolbutamide [cytosol] <-> tolbutamide [extracellular]

1603. MAR08053
   4-hydroxy-tolbutamide [cytosol] <-> 4-hydroxy-tolbutamide [extracellular]

1604. MAR08054
   nifedipine [cytosol] <-> nifedipine [extracellular]

1605. MAR08056
   hydroxy-nifedipine [cytosol] <-> hydroxy-nifedipine [extracellular]

1606. MAR08057
   ebastine [cytosol] <-> ebastine [extracellular]

1607. MAR08061
   hydroxylated-ebastine [cytosol] <-> hydroxylated-ebastine [extracellular]

1608. MAR08073
   deoxyribose [cytosol] <-> deoxyribose [extracellular]

1609. MAR08079
   2-methylcitrate [cytosol] <-> 2-methylcitrate [extracellular]

1610. MAR08080
   3,4-dihydroxyphenylethyleneglycol [cytosol] <-> 3,4-dihydroxyphenylethyleneglycol [extracellular]

1611. MAR08095
   norepinephrine sulfate [cytosol] -> norepinephrine sulfate [extracellular]

1612. MAR08101
   4-nitrophenyl-sulfate [cytosol] <-> 4-nitrophenyl-sulfate [extracellular]

1613. MAR08103
   4-pyridoxate [cytosol] + ATP [cytosol] + H2O [cytosol] -> 4-pyridoxate [extracellular] + ADP [cytosol] + H+ [cytosol] + Pi [cytosol]

1614. MAR08104
   5-alpha-dihydrotestosterone [cytosol] <-> 5-alpha-dihydrotestosterone [extracellular]

1615. MAR08154
   gal-glcnac-gal-globoside [cytosol] <-> gal-glcnac-gal-globoside [extracellular]